Biotin biosynthesis in Tistrella mobilis KA081020-065

Class: Cofactor biosynthesis. Proteins placed by automatic annotation (unreviewed entries).

Sub-pathway: 7,8-diaminononanoate from 8-amino-7-oxononanoate (SAM route)
Step 1 of 1: adenosylmethionine--8-amino-7-oxononanoate transaminase (EC 2.6.1.62). Genes: bioA (TMO_0425, I3THM6)
  (8S)-8-amino-7-oxononanoate + S-adenosyl-L-methionine = S-adenosyl-4-methylsulfanyl-2-oxobutanoate + (7R,8S)-7,8-diammoniononanoate [RHEA:16861]

Sub-pathway: biotin from 7,8-diaminononanoate
Step 1 of 2: dethiobiotin synthase (EC 6.3.3.3). Genes: bioD (TMO_0426, I3THM7)
  (7R,8S)-7,8-diammoniononanoate + CO2 + ATP = (4R,5S)-dethiobiotin + ADP + phosphate + 3 H(+) [RHEA:15805]
  (7R,8S)-8-amino-7-(carboxyamino)nonanoate + ATP = (4R,5S)-dethiobiotin + ADP + phosphate + H(+) [RHEA:63684]
Step 2 of 2: biotin synthase (EC 2.8.1.6). Genes: bioB (TMO_0428, I3THM9)
  (4R,5S)-dethiobiotin + (sulfur carrier)-SH + 2 reduced [2Fe-2S]-[ferredoxin] + 2 S-adenosyl-L-methionine = (sulfur carrier)-H + biotin + 2 5'-deoxyadenosine + 2 L-methionine + 2 oxidized [2Fe-2S]-[ferredoxin] [RHEA:22060]
